# Protein modification > phosphorylation > TKL protein kinase superfamily > protein kinase (LRR-III)

Organism: Schrenkiella parvula
Source: MapMan bin assignment (PLAZA 5.0)

Genes assigned to this bin (48):
Sp7g19020, Sp1g37430, Sp4g24460, Sp2g29470, Sp5g06430, Sp1g22910, Sp4g08760, Sp1g35430, Sp7g10690, SpUn0130_0020, Sp6g27580, Sp3g07120, Sp6g33380, Sp6g15470, Sp2g23210, Sp5g04870, Sp7g29120, Sp5g21800, Sp6g19960, Sp6g37670, Sp2g24770, Sp2g12670, Sp5g27540, Sp7g21680, Sp5g10540,
Sp3g15960, SpUn0007_0040, Sp5g11930, Sp2g04090, Sp5g23460, Sp4g08210, Sp3g28580, Sp2g29380, Sp2g00520, Sp7g07050, Sp4g18860, Sp4g14230, Sp5g22510, Sp2g07790, Sp3g22430, Sp7g34910, Sp3g01920, Sp3g18220, Sp6g23800, Sp1g09550, Sp4g02300, Sp6g35260, Sp7g31990

Identifier: 18.4.1.3
Parent bin: Protein modification > phosphorylation > TKL protein kinase superfamily
